# Photosynthesis > photophosphorylation > Cytb6/f to PS-I electron carriers

Organism: Tripterygium wilfordii
Source: MapMan bin assignment (PLAZA 5.0)

Photosynthesis > photophosphorylation > Cytb6/f to PS-I electron carriers > plastocyanin copper-protein (PetE) (2):
- TWI12G1003
- TWI56G0334

Photosynthesis > photophosphorylation > Cytb6/f to PS-I electron carriers > cytochrome hemoprotein (Cytc6a) (1):
- TWI38G0719

Identifier: 1.1.3
Parent bin: Photosynthesis > photophosphorylation
Child terms with annotated genes: Photosynthesis > photophosphorylation > Cytb6/f to PS-I electron carriers > plastocyanin copper-protein (PetE) (2); Photosynthesis > photophosphorylation > Cytb6/f to PS-I electron carriers > cytochrome hemoprotein (Cytc6a) (1)
